One subsystem of AGORA2 Bacteroides thetaiotaomicron ERR2221274, a genome-scale metabolic model of Bacteroides thetaiotaomicron ERR2221274, version 2.01: 13 reactions and 9 genes.

1. 1-deoxy-D-xylulose 5-phosphate synthase, EC 4.1.3.37
   Glyceraldehyde 3-phosphate + H+ + Pyruvate → CO2 + 1-deoxy-D-xylulose 5-phosphate  (cytosol)
   Genes: ERR2221274.contigs.RAST.CDS.4829 or ERR2221274.contigs.RAST.CDS.3741

2. 1-deoxy-D-xylulose reductoisomerase, reversible, EC 1.1.1.267
   1-deoxy-D-xylulose 5-phosphate + H+ + NADPH ⇌ 2-C-methyl-D-erythritol 4-phosphate + NADP+  (cytosol)
   Genes: ERR2221274.contigs.RAST.CDS.2505

3. 2-C-methyl-D-erythritol 4-phosphate cytidylyltransferase, EC 2.7.7.60
   2-C-methyl-D-erythritol 4-phosphate + CTP + H+ → 4-(cytidine 5-diphospho)-2-C-methyl-D-erythritol + Diphosphate  (cytosol)
   Genes: ERR2221274.contigs.RAST.CDS.4649 or ERR2221274.contigs.RAST.CDS.5119

4. 4-(cytidine 5-diphospho)-2-C-methyl-D-erythritol kinase, EC 2.7.1.148
   4-(cytidine 5-diphospho)-2-C-methyl-D-erythritol + ATP → 2-phospho-4-(cytidine 5-diphospho)-2-C-methyl-D-erythritol + ADP + H+  (cytosol)
   Genes: ERR2221274.contigs.RAST.CDS.2850

5. 2-C-methyl-D-erythritol 2,4-cyclodiphosphate synthase, EC 4.6.1.12
   2-phospho-4-(cytidine 5-diphospho)-2-C-methyl-D-erythritol → 2-C-methyl-D-erythritol 2,4-cyclodiphosphate + CMP  (cytosol)
   Genes: ERR2221274.contigs.RAST.CDS.4610

6. 2C-methyl-D-erythritol 2,4 cyclodiphosphate dehydratase, EC 1.17.7.1
   2-C-methyl-D-erythritol 2,4-cyclodiphosphate + NADH → 1-hydroxy-2-methyl-2-(E)-butenyl 4-diphosphate + H2O + NAD+  (cytosol)
   Genes: ERR2221274.contigs.RAST.CDS.1592

7. 1-hydroxy-2-methyl-2-(E)-butenyl 4-diphosphate reductase (dmpp), EC 1.17.1.2
   1-hydroxy-2-methyl-2-(E)-butenyl 4-diphosphate + H+ + NADH → Dimethylallyl diphosphate + H2O + NAD+  (cytosol)
   Genes: ERR2221274.contigs.RAST.CDS.2442

8. 4-hydroxy-3-methylbut-2-enyl diphosphate reductase (NADP), reversible, EC 1.17.1.2
   1-hydroxy-2-methyl-2-(E)-butenyl 4-diphosphate + H+ + NADPH ⇌ Dimethylallyl diphosphate + H2O + NADP+  (cytosol)
   Genes: ERR2221274.contigs.RAST.CDS.2442

9. 1-hydroxy-2-methyl-2-(E)-butenyl 4-diphosphate reductase (ipdp), EC 1.17.1.2
   1-hydroxy-2-methyl-2-(E)-butenyl 4-diphosphate + H+ + NADH → H2O + Isopentenyl diphosphate + NAD+  (cytosol)
   Genes: ERR2221274.contigs.RAST.CDS.2442

10. all-trans-Heptaprenyltransferase, EC 2.5.1.90
   all-trans-Heptaprenyl diphosphate + Isopentenyl diphosphate → all-trans-Octaprenyl diphosphate + Diphosphate  (cytosol)

11. trans-hexaprenyltranstransferase, EC 2.5.1.30
   all-trans-Hexaprenyl diphosphate + Isopentenyl diphosphate → all-trans-Heptaprenyl diphosphate + Diphosphate  (cytosol)

12. Hexaprenyl-pyrophosphate-synthase, EC 2.5.1.83
   Farnesyl diphosphate + 3 Isopentenyl diphosphate → all-trans-Hexaprenyl diphosphate + 3 Diphosphate  (cytosol)

13. isopentenyl-diphosphateNAD(P)+ oxidoreductase, EC 1.17.1.2
   1-hydroxy-2-methyl-2-(E)-butenyl 4-diphosphate + H+ + NADPH → H2O + Isopentenyl diphosphate + NADP+  (cytosol)
   Genes: ERR2221274.contigs.RAST.CDS.2442

Genes: ERR2221274.contigs.RAST.CDS.2850, ERR2221274.contigs.RAST.CDS.2442, ERR2221274.contigs.RAST.CDS.2505, ERR2221274.contigs.RAST.CDS.4829, ERR2221274.contigs.RAST.CDS.3741, ERR2221274.contigs.RAST.CDS.1592, ERR2221274.contigs.RAST.CDS.4610, ERR2221274.contigs.RAST.CDS.4649, ERR2221274.contigs.RAST.CDS.5119

Subsystem: Terpenoid backbone biosynthesis